A KEGG organism pathway
Organism: Clostridium autoethanogenum (Prokaryotes > Bacteria > Clostridia > Clostridium)
The steps and any description are KEGG's general ones. This genome's genes are matched to them by orthology.

Reactions
* 2-Hydroxy-2,4-pentadienoate => 4-Hydroxy-2-oxopentanoate. 2-Hydroxy-2,4-pentadienoate + H2O <=> 4-Hydroxy-2-oxopentanoate (R02601, EC 4.2.1.80). Catalysed by 2-keto-4-pentenoate hydratase: CAETHG_2391.
* 2-Carboxy-2,5-dihydro-5-oxofuran-2-acetate <=> 2-Oxo-2,3-dihydrofuran-5-acetate. 2-Carboxy-2,5-dihydro-5-oxofuran-2-acetate <=> 2-Oxo-2,3-dihydrofuran-5-acetate + CO2 (R03470, EC 4.1.1.44). Catalysed by 4-carboxymuconolactone decarboxylase: CAETHG_1512, CAETHG_0634.
* Acetoacetyl-CoA => Acetyl-CoA. 2 Acetyl-CoA <=> CoA + Acetoacetyl-CoA (R00238, EC 2.3.1.9). Catalysed by acetyl-CoA C-acetyltransferase: CAETHG_0427.

The pathway described above: Benzoate degradation - Clostridium autoethanogenum
KEGG pathway cah00362
Class: Metabolism > Xenobiotics biodegradation and metabolism
